Thymidylate biosynthesis in Candidatus Vesicomyosocius okutanii HA

Genome GCF_000010405.1 (Gammaproteobacteria); 3 of 7 orthologous groups present.

- Dut2, Dimeric dUTPase (COG4508; EC 3.6.1.23): COSY_RS02400 (WP_011929871.1, 222 aa)
  dUTP + H2O = dUMP + diphosphate + H(+)
- ThyA, Thymidylate synthase (COG0207; EC 2.1.1.45): COSY_RS02845 (WP_011929955.1, 264 aa)
  dUMP + (6R)-5,10-methylene-5,6,7,8-tetrahydrofolate = 7,8-dihydrofolate + dTMP
- Tmk, Thymidylate kinase (COG0125; EC 2.7.4.9): COSY_RS01055 (WP_011929614.1, 205 aa)
  dTMP + ATP = dTDP + ADP
Not found in this genome: NrdD (COG1328), Dcd (COG0717), Dut (COG0756), ThyX (COG1351)
